One subsystem of EMBL GEMs Paracoccus chinensis CGMCC 1 7655, a genome-scale metabolic model of Paracoccus chinensis CGMCC 1 7655: 9 reactions and 10 genes.
The model file names no subsystems; reactions are grouped by the subsystem or pathway that their identifiers have in BiGG, VMH, KEGG or MetaCyc, so a group may be only a fragment of its pathway.

1. Oxoglutarate dehydrogenase (dihydrolipoamide S-succinyltransferase), EC 2.3.1.61
   CoA + S Succinyldihydrolipoamide → Succinyl-CoA + Dihydrolipoamide  (cytosol)
   Genes: WP_090754152.1

2. Succinyl-CoA synthetase (ADP-forming), EC 6.2.1.5
   ATP + CoA + Succinate ⇌ ADP + Phosphate + Succinyl-CoA  (cytosol)
   Genes: WP_090754145.1 and WP_090754147.1

3. Fumarase, EC 4.2.1.2
   Fumarate + H2O ⇌ L-Malate  (cytosol)
   Genes: WP_090754419.1

4. Malate dehydrogenase, EC 1.1.1.37
   L-Malate + NAD+ ⇌ H+ + NADH + Oxaloacetate  (cytosol)
   Genes: WP_090751573.1 or WP_090754143.1

5. Citrate synthase, EC 2.3.3.3
   Acetyl-CoA + H2O + Oxaloacetate → Citrate + CoA + H+  (cytosol)
   Genes: WP_090754559.1

6. Aconitase, EC 4.2.1.3
   Citrate ⇌ Isocitrate  (cytosol)
   Genes: WP_090754687.1

7. Aconitase (half-reaction B, Isocitrate hydro-lyase), EC 4.2.1.3
   Cis-Aconitate + H2O ⇌ Isocitrate  (cytosol)
   Genes: WP_090754687.1

8. Isocitrate dehydrogenase (NADP), EC 1.1.1.42
   Isocitrate + NADP+ ⇌ 2-Oxoglutarate + CO2 + NADPH  (cytosol)
   Genes: WP_090753731.1 or WP_090756810.1

9. Aconitase (half-reaction A, Citrate hydro-lyase), EC 4.2.1.3
   Citrate ⇌ Cis-Aconitate + H2O  (cytosol)
   Genes: WP_090754687.1

Subsystem: Citric Acid Cycle